# Alanine, aspartate and glutamate metabolism - Vidua chalybeata (village indigobird)
KEGG pathway vcha00250
Organism: Vidua chalybeata (village indigobird) (Eukaryotes > Animals > Birds > Passeriformes)
The steps and any description are KEGG's general ones. This genome's genes are matched to them by orthology.
Only part of this genome's gene assignments is listed here.
Class: Metabolism > Amino acid metabolism

## GABA (gamma-Aminobutyrate) shunt (module M00027, partly present)
1) L-Glutamate => 4-Aminobutanoate. L-Glutamate <=> 4-Aminobutanoate + CO2 (R00261, EC 4.1.1.15). Catalysed by glutamate decarboxylase: GAD1 (128790439), GAD2 (128797628).
2) 4-Aminobutanoate <=> Succinate semialdehyde. Reaction R01648 or R10178.
3) Succinate semialdehyde => Succinate. Succinate semialdehyde + NAD+ + H2O <=> Succinate + NADH + H+ (R00713, EC 1.2.1.24). Catalysed by succinate-semialdehyde dehydrogenase: ALDH5A1 (128784072).

## Further reactions
  L-Glutamate <=> Ammonia + 2-Oxoglutarate. L-Glutamate + NAD+ + H2O <=> 2-Oxoglutarate + Ammonia + NADH + H+ (R00243, EC 1.4.1.3). Catalysed by glutamate dehydrogenase (NAD(P)+): GLUD1 (128791617).
  L-Glutamate <=> Ammonia + 2-Oxoglutarate. L-Glutamate + NADP+ + H2O <=> 2-Oxoglutarate + Ammonia + NADPH + H+ (R00248, EC 1.4.1.3). Catalysed by glutamate dehydrogenase (NAD(P)+): GLUD1.
  L-Glutamate => L-Glutamine. ATP + L-Glutamate + Ammonia <=> ADP + Orthophosphate + L-Glutamine (R00253, EC 6.3.1.2). Catalysed by glutamine synthetase: GLUL (128792182).
  L-Glutamine => Ammonia + L-Glutamate. L-Glutamine + H2O <=> L-Glutamate + Ammonia (R00256, EC 3.5.1.2, 6.3.5.5). Catalysed by glutaminase: GLS (128790844); carbamoyl-phosphate synthase / aspartate carbamoyltransferase / dihydroorotase: CAD (128785191).
  L-Glutamine => Carbamoyl phosphate. 2 ATP + L-Glutamine + HCO3- + H2O <=> 2 ADP + Orthophosphate + L-Glutamate + Carbamoyl phosphate (R00575, EC 6.3.5.5). Catalysed by carbamoyl-phosphate synthase / aspartate carbamoyltransferase / dihydroorotase: CAD.
  2-Oxoglutaramate => 2-Oxoglutarate. 2-Oxoglutaramate + H2O <=> 2-Oxoglutarate + Ammonia (R00269, EC 3.5.1.3). Catalysed by omega-amidase: NIT2 (128783529).
  L-Glutamine => D-Glucosamine 6-phosphate. L-Glutamine + D-Fructose 6-phosphate <=> L-Glutamate + D-Glucosamine 6-phosphate (R00768, EC 2.6.1.16). Catalysed by glutamine---fructose-6-phosphate transaminase (isomerizing): GFPT2 (128795678), GFPT1 (128800879).
  L-Glutamine => 5-Phosphoribosylamine. 5-Phosphoribosylamine + Diphosphate + L-Glutamate <=> L-Glutamine + 5-Phospho-alpha-D-ribose 1-diphosphate + H2O (R01072, EC 2.4.2.14). Catalysed by amidophosphoribosyltransferase: PPAT (128787243).
  L-Alanine => Pyruvate. L-Alanine + Glyoxylate <=> Pyruvate + Glycine (R00369, EC 2.6.1.44). Catalysed by alanine-glyoxylate transaminase / (R)-3-amino-2-methylpropionate-pyruvate transaminase: AGXT2 (128781981); alanine-glyoxylate transaminase / serine-glyoxylate transaminase / serine-pyruvate transaminase: AGXT (128792853).
  2-Oxosuccinamate => Oxaloacetate. 2-Oxosuccinamate + H2O <=> Oxaloacetate + Ammonia (R00348, EC 3.5.1.3). Catalysed by omega-amidase: NIT2.
  L-Aspartate <=> Oxaloacetate. L-Aspartate + 2-Oxoglutarate <=> Oxaloacetate + L-Glutamate (R00355, EC 2.6.1.1). Catalysed by aspartate aminotransferase, mitochondrial: GOT2 (128793489).
  D-Aspartate => Oxaloacetate. D-Aspartate + H2O + Oxygen <=> Oxaloacetate + Ammonia + Hydrogen peroxide (R00359, EC 1.4.3.1). Catalysed by D-aspartate oxidase: DDO (128786397).
  L-Asparagine => L-Aspartate. L-Asparagine + H2O <=> L-Aspartate + Ammonia (R00485, EC 3.5.1.1). Catalysed by L-asparaginase / beta-aspartyl-peptidase: ASRGL1 (128786354).
  L-Aspartate => N-Acetyl-L-aspartate. Acetyl-CoA + L-Aspartate <=> CoA + N-Acetyl-L-aspartate (R00487, EC 2.3.1.17). Catalysed by aspartate N-acetyltransferase: ASPNAT (128787455).
  L-Aspartate <=> L-Asparagine. ATP + L-Aspartate + L-Glutamine + H2O <=> AMP + Diphosphate + L-Asparagine + L-Glutamate (R00578, EC 6.3.5.4). Catalysed by asparagine synthase (glutamine-hydrolysing): ASNS (128795336).
  L-Aspartate => N6-(1,2-Dicarboxyethyl)-AMP. GTP + IMP + L-Aspartate <=> GDP + Orthophosphate + N6-(1,2-Dicarboxyethyl)-AMP (R01135, EC 6.3.4.4). Catalysed by adenylosuccinate synthase: ADSS2 (128785569), ADSS1 (128790047).
  N6-(1,2-Dicarboxyethyl)-AMP => Fumarate. N6-(1,2-Dicarboxyethyl)-AMP <=> Fumarate + AMP (R01083, EC 4.3.2.2). Catalysed by adenylosuccinate lyase: ADSL (128788824).
  L-Aspartate => N-Carbamoyl-L-aspartate. Carbamoyl phosphate + L-Aspartate <=> Orthophosphate + N-Carbamoyl-L-aspartate (R01397, EC 2.1.3.2). Catalysed by carbamoyl-phosphate synthase / aspartate carbamoyltransferase / dihydroorotase: CAD.
  L-Aspartate => N-(L-Arginino)succinate. ATP + L-Citrulline + L-Aspartate <=> AMP + Diphosphate + N-(L-Arginino)succinate (R01954, EC 6.3.4.5). Catalysed by argininosuccinate synthase: ASS1 (128798681).
  N-(L-Arginino)succinate => Fumarate. N-(L-Arginino)succinate <=> Fumarate + L-Arginine (R01086, EC 4.3.2.1). Catalysed by argininosuccinate lyase: 128798046, ASL (128798054).
  N-Acetylaspartylglutamate => N-Acetyl-L-aspartate. N-Acetylaspartylglutamate + H2O <=> N-Acetyl-L-aspartate + L-Glutamate (R10687, EC 3.4.17.21). Catalysed by glutamate carboxypeptidase II (folate hydrolase 1): 128784488.
  N-Acetylaspartylglutamylglutamate => N-Acetylaspartylglutamate. N-Acetylaspartylglutamylglutamate + H2O <=> N-Acetylaspartylglutamate + L-Glutamate (R10688, EC 3.4.17.21). Catalysed by glutamate carboxypeptidase II (folate hydrolase 1): 128784488.
